A KEGG organism pathway
Organism: Burkholderia pseudomallei 1710b (Prokaryotes > Bacteria > Betaproteobacteria > Burkholderia)
Projected from a reference pathway through KEGG orthologs, so not all of it need apply to this organism.

Reaction sequence 1
(1) Pyruvate => (S)-2-Acetolactate. (S)-2-Acetolactate + CO2 <=> 2 Pyruvate (R00226, EC 2.2.1.6). Catalysed by acetolactate synthase I/II/III large subunit: ilvG (BURPS1710b_0133), ilvB (BURPS1710b_1419), BURPS1710b_A0974, BURPS1710b_A1956, BURPS1710b_A2500; acetolactate synthase I/III small subunit: ilvN (BURPS1710b_1420).
(2) (S)-2-Acetolactate <=> 3-Hydroxy-3-methyl-2-oxobutanoic acid (R05071, EC 1.1.1.86). Catalysed by ketol-acid reductoisomerase: ilvC (BURPS1710b_1421), ilvC (BURPS1710b_A1855).
(3) 3-Hydroxy-3-methyl-2-oxobutanoic acid <=> (R)-2,3-Dihydroxy-3-methylbutanoate. (R)-2,3-Dihydroxy-3-methylbutanoate + NADP+ <=> 3-Hydroxy-3-methyl-2-oxobutanoic acid + NADPH + H+ (R04440, EC 1.1.1.86). Catalysed by ketol-acid reductoisomerase: ilvC.
- Alternative to steps 2-3: (S)-2-Acetolactate => (R)-2,3-Dihydroxy-3-methylbutanoate. (R)-2,3-Dihydroxy-3-methylbutanoate + NADP+ <=> (S)-2-Acetolactate + NADPH + H+ (R04439, EC 1.1.1.86). Catalysed by ketol-acid reductoisomerase: ilvC.
(4) (R)-2,3-Dihydroxy-3-methylbutanoate => 3-Methyl-2-oxobutanoic acid. (R)-2,3-Dihydroxy-3-methylbutanoate <=> 3-Methyl-2-oxobutanoic acid + H2O (R04441, EC 4.2.1.9). Catalysed by dihydroxy-acid dehydratase: ilvD (BURPS1710b_1180).
(5) 3-Methyl-2-oxobutanoic acid => L-Valine. L-Valine + 2-Oxoglutarate <=> 3-Methyl-2-oxobutanoic acid + L-Glutamate (R01214, EC 2.6.1.42). Catalysed by branched-chain amino acid aminotransferase: ilvE (BURPS1710b_0992), ilvE (BURPS1710b_A0893).
(6) New starting compound: 2-Oxobutanoate => (S)-2-Aceto-2-hydroxybutanoate. Pyruvate + 2-Oxobutanoate <=> (S)-2-Aceto-2-hydroxybutanoate + CO2 (R08648, EC 2.2.1.6). Catalysed by acetolactate synthase I/II/III large subunit: ilvG, ilvB, BURPS1710b_A0974, BURPS1710b_A1956, BURPS1710b_A2500; acetolactate synthase I/III small subunit: ilvN.
(7) (S)-2-Aceto-2-hydroxybutanoate <=> (R)-3-Hydroxy-3-methyl-2-oxopentanoate (R05069, EC 1.1.1.86). Catalysed by ketol-acid reductoisomerase: ilvC.
(8) (R)-3-Hydroxy-3-methyl-2-oxopentanoate <=> (R)-2,3-Dihydroxy-3-methylpentanoate. (R)-2,3-Dihydroxy-3-methylpentanoate + NADP+ <=> (R)-3-Hydroxy-3-methyl-2-oxopentanoate + NADPH + H+ (R05068, EC 1.1.1.86). Catalysed by ketol-acid reductoisomerase: ilvC.
(9) (R)-2,3-Dihydroxy-3-methylpentanoate => (S)-3-Methyl-2-oxopentanoic acid. (R)-2,3-Dihydroxy-3-methylpentanoate <=> (S)-3-Methyl-2-oxopentanoic acid + H2O (R05070, EC 4.2.1.9). Catalysed by dihydroxy-acid dehydratase: ilvD.
(10) (S)-3-Methyl-2-oxopentanoic acid => L-Isoleucine. L-Isoleucine + 2-Oxoglutarate <=> (S)-3-Methyl-2-oxopentanoic acid + L-Glutamate (R02199, EC 2.6.1.42). Catalysed by branched-chain amino acid aminotransferase: ilvE.

Reaction sequence 2
(1) 3-Methyl-2-oxobutanoic acid + Acetyl-CoA => alpha-Isopropylmalate. alpha-Isopropylmalate + CoA <=> Acetyl-CoA + 3-Methyl-2-oxobutanoic acid + H2O (R01213, EC 2.3.3.13). Catalysed by 2-isopropylmalate synthase: leuA (BURPS1710b_0734), leuA (BURPS1710b_1424).
(2) alpha-Isopropylmalate <=> (2R,3S)-3-Isopropylmalate. alpha-Isopropylmalate <=> 2-Isopropylmaleate + H2O (R03968, EC 4.2.1.33). Catalysed by 3-isopropylmalate/(R)-2-methylmalate dehydratase large subunit: leuC (BURPS1710b_A0778); 3-isopropylmalate/(R)-2-methylmalate dehydratase small subunit: leuD (BURPS1710b_A0776). Then: (2R,3S)-3-Isopropylmalate <=> 2-Isopropylmaleate + H2O (R04001, EC 4.2.1.33). Catalysed by 3-isopropylmalate/(R)-2-methylmalate dehydratase large subunit: leuC; 3-isopropylmalate/(R)-2-methylmalate dehydratase small subunit: leuD.
(3) (2R,3S)-3-Isopropylmalate => 4-Methyl-2-oxopentanoate. (2R,3S)-3-Isopropylmalate + NAD+ <=> (2S)-2-Isopropyl-3-oxosuccinate + NADH + H+ (R04426, EC 1.1.1.85). Catalysed by 3-isopropylmalate dehydrogenase: leuB (BURPS1710b_A0775). Then: 4-Methyl-2-oxopentanoate + CO2 <=> (2S)-2-Isopropyl-3-oxosuccinate (R01652). Non-enzymatic.

Reaction sequence 3 (genes listed for only part of it)
(1) Pyruvate => (R)-2-Methylmalate. Reaction R07399. No gene is listed for this step.
(2) (R)-2-Methylmalate => 2-Methylmaleate. (R)-2-Methylmalate <=> 2-Methylmaleate + H2O (R03896, EC 4.2.1.35). Catalysed by 3-isopropylmalate/(R)-2-methylmalate dehydratase large subunit: leuC; 3-isopropylmalate/(R)-2-methylmalate dehydratase small subunit: leuD.
(3) 2-Methylmaleate => D-erythro-3-Methylmalate. 2-Methylmaleate + H2O <=> D-erythro-3-Methylmalate (R03898, EC 4.2.1.35). Catalysed by 3-isopropylmalate/(R)-2-methylmalate dehydratase large subunit: leuC; 3-isopropylmalate/(R)-2-methylmalate dehydratase small subunit: leuD.
(4) D-erythro-3-Methylmalate => 2-Oxobutanoate. 2-Oxobutanoate + CO2 + NADH + H+ <=> D-erythro-3-Methylmalate + NAD+ (R00994, EC 1.1.1.85). Catalysed by 3-isopropylmalate dehydrogenase: leuB.

Further reactions
- L-Threonine => 2-Oxobutanoate. L-Threonine <=> 2-Oxobutanoate + Ammonia (R00996, EC 4.3.1.19). Catalysed by threonine dehydratase: ilvA (BURPS1710b_0840), tdcB (BURPS1710b_2515), ilvA (BURPS1710b_A0284).
- 3-Methyl-2-oxobutanoic acid <=> L-Valine. L-Valine + Pyruvate <=> 3-Methyl-2-oxobutanoic acid + L-Alanine (R01215, EC 2.6.1.66). Catalysed by alanine-synthesizing transaminase: BURPS1710b_2397.
- L-Leucine <=> 4-Methyl-2-oxopentanoate. L-Leucine + 2-Oxoglutarate <=> 4-Methyl-2-oxopentanoate + L-Glutamate (R01090, EC 2.6.1.42). Catalysed by branched-chain amino acid aminotransferase: ilvE.

Compounds on the reference map, across all species
Pyruvate; Acetyl-CoA; 2-Oxobutanoate; L-Leucine; 3-Methyl-2-oxobutanoic acid; L-Valine; L-Threonine; 4-Methyl-2-oxopentanoate; L-Isoleucine; (S)-3-Methyl-2-oxopentanoic acid; 2-Methylmaleate; alpha-Isopropylmalate; (R)-2-Methylmalate; 2-Isopropylmaleate; 3-Hydroxy-3-methyl-2-oxobutanoic acid; (2S)-2-Isopropyl-3-oxosuccinate; (R)-2,3-Dihydroxy-3-methylbutanoate; (2R,3S)-3-Isopropylmalate; (S)-2-Aceto-2-hydroxybutanoate; (R)-2,3-Dihydroxy-3-methylpentanoate; (S)-2-Acetolactate; D-erythro-3-Methylmalate; (R)-3-Hydroxy-3-methyl-2-oxopentanoate

Name of this pathway: Valine, leucine and isoleucine biosynthesis - Burkholderia pseudomallei 1710b
KEGG pathway bpm00290
Class: Metabolism > Amino acid metabolism

Modules complete in this genome
- Valine/isoleucine biosynthesis, pyruvate => valine / 2-oxobutanoate => isoleucine (M00019)
- Isoleucine biosynthesis, threonine => 2-oxobutanoate => isoleucine (M00570)
- Leucine biosynthesis, 2-oxoisovalerate => 2-oxoisocaproate (M00432)

Related pathways
- Glycine, serine and threonine metabolism; Valine, leucine and isoleucine degradation; Pyruvate metabolism
